Ion homeostasis

Organism: Plasmodium falciparum
Source: Reactome R-PFA-5578775; GO: regulation of cardiac conduction (GO:1903779)

Inferred computationally, by protein orthology, from the curated human pathway; names of forms and residue numbers follow that pathway's proteins.

Parent pathway: Cardiac conduction

PMID: 17017901, 26140724

Steps:

(1) Sequestration of Ca2+ to intracellular stores
Equation: 2 H+ [endoplasmic reticulum lumen] + 2 Ca2+ [cytosol] => 2 H+ [cytosol] + 2 Ca2+ [endoplasmic reticulum lumen]
Enzyme or catalyst: ATP2A1-3 [endoplasmic reticulum membrane], P-type calcium transporter activity (EC 7.2.2.10)
Where:
  ATP2A1-3 = any of ATP2A1 (PF3D7_0106300), ATP2A2 (PF3D7_0106300), ATP2A3 (PF3D7_0106300)
PMID: 7929371, 2953725, 12167852, 2844796, 7702581, 23362265, 15754088

Genes (1): PF3D7_0106300